Heme biosynthesis in Phaeobacter gallaeciensis DSM 26640

Genome GCF_000511385.1 (Alphaproteobacteria); 9 of 14 orthologous groups present.

- GlnS, Glutamyl-tRNA synthetase (COG0008; EC 6.1.1.17): GAL_RS03830 (WP_024096276.1, 441 aa), GAL_RS08030 (WP_024097085.1, 466 aa), GAL_RS09570 (WP_040104050.1, 291 aa)
  tRNA(Glu) + L-glutamate + ATP = L-glutamyl-tRNA(Glu) + AMP + diphosphate
- HemB, Delta-aminolevulinic acid dehydratase (porphobilinogen synthase) (COG0113; EC 4.2.1.24): GAL_RS09325 (WP_024097335.1, 332 aa)
  2 5-aminolevulinate = porphobilinogen + 2 H2O + H(+)
- HemC, Porphobilinogen deaminase (COG0181; EC 2.5.1.61): GAL_RS02070 (WP_040104272.1, 320 aa)
  4 porphobilinogen + H2O = hydroxymethylbilane + 4 NH4(+)
- HemD, Uroporphyrinogen-III synthase (COG1587; EC 4.2.1.75): GAL_RS17700 (WP_040104302.1, 255 aa)
  hydroxymethylbilane = uroporphyrinogen III + H2O
- HemE, Uroporphyrinogen-III decarboxylase (COG0407; EC 4.1.1.37): GAL_RS02075 (WP_024095931.1, 344 aa)
  uroporphyrinogen III + 4 H(+) = coproporphyrinogen III + 4 CO2
- HemF, Coproporphyrinogen III oxidase, oxygen-dependent (COG0408; EC 1.3.3.3): GAL_RS02060 (WP_024095928.1, 297 aa)
  coproporphyrinogen III + O2 + 2 H(+) = protoporphyrinogen IX + 2 CO2 + 2 H2O
- HemN, Coproporphyrinogen III oxidase, SAM-dependent (COG0635; EC 1.3.98.3): GAL_RS00835 (WP_024095718.1, 451 aa), GAL_RS17475 (WP_024098882.1, 384 aa)
  coproporphyrinogen III + 2 S-adenosyl-L-methionine = protoporphyrinogen IX + 2 5'-deoxyadenosine + 2 L-methionine + 2 CO2
- HemJ, Protoporphyrinogen oxidase HemJ (COG1981; EC 1.3.99.-): GAL_RS17515 (WP_024098890.1, 151 aa)
- HemH, Protoheme ferro-lyase (ferrochelatase) (COG0276; EC 4.99.1.1): GAL_RS17320 (WP_024098852.1, 353 aa)
Not found in this genome: HemA (COG0373), HemL (COG0001), FldA (COG0716), HemY (COG1232), CysG2 (COG1648)
